A KEGG organism pathway
Organism: Tarenaya hassleriana (spider flower) (Eukaryotes > Plants > Eudicots > Caper family)
Projected from a reference pathway through KEGG orthologs, so not all of it need apply to this organism.

## Interactions and regulation (reference wiring, genes placed by orthology)
  Key: -> activation, -| inhibition, => induced expression, =| repressed expression, --- binding, -+- dissociation, ..> indirect effect, -/- lost interaction, ... state change.
  104826172 [RAD50] --- 104813315 [MRE11]
  104826172 [RAD50] is linked to 104820929 [NBN] (relation type not given)
  104811474 [BRIP1] --- 104800232 [TOPBP1] group (104800232 [TOPBP1], 104810225 [TOPBP1], 104815922 [TOPBP1], 104813680 [TOPBP1], 104825943 [TOPBP1])
  104818575 [BABAM]/104803734 [BABAM] --- 104809190 [BRE]; 104812497 [BRCC3]
  104798645 [BRCA2]/104816179 [BRCA2] --- 104805767 [SHFM1]/109116495 [SHFM1]/104823782 [SHFM1]

## Genes
  104803364: single-stranded DNA-binding protein, mitochondrial-like [K03111]
  104821851: single-stranded DNA-binding protein, mitochondrial-like [K03111]
  104812350: DNA repair protein recA homolog 1, chloroplastic [K03553]
  104814625: DNA repair protein recA homolog 3, mitochondrial-like isoform X1 [K03553]
  104817879: DNA polymerase I A, chloroplastic/mitochondrial [K02335; EC 2.7.7.7]
  104805066: ATP-dependent DNA helicase homolog RECG, chloroplastic isoform X1 [K03655; EC 5.6.2.4]
  104826172: DNA repair protein RAD50 isoform X1 [K10866; EC 3.6.-.-]
  104813315: double-strand break repair protein MRE11 [K10865]
  104820929: nijmegen breakage syndrome 1 protein [K10867]
  104818218: serine/threonine-protein kinase ATM isoform X1 [K04728; EC 2.7.11.1]
  104801137: BRCA1-associated RING domain protein 1 isoform X1 [K10683]
  104812328: protein BREAST CANCER SUSCEPTIBILITY 1 homolog [K10683]
  104811474: Fanconi anemia group J protein [K15362; EC 5.6.2.3]
  104800232: DNA topoisomerase 2-binding protein 1-A-like [K10728]
  104810225: DNA topoisomerase 2-binding protein 1-like isoform X1 [K10728]
  104815922: BRCT domain-containing protein At4g02110-like isoform X1 [K10728]
  104813680: DNA topoisomerase 2-binding protein 1-A isoform X1 [K10728]
  104825943: BRCT domain-containing protein At4g02110 [K10728]
  104818575: BRISC and BRCA1-A complex member 1-like [K20776]
  104803734: uncharacterized protein LOC104803734 [K20776]
  104809190: BRCA1-A complex subunit BRE isoform X1 [K12173]
  104812497: lys-63-specific deubiquitinase BRCC36 [K11864; EC 3.4.19.-]
  104798645: protein BREAST CANCER SUSCEPTIBILITY 2 homolog B-like isoform X1 [K08775]
  104816179: protein BREAST CANCER SUSCEPTIBILITY 2 homolog B [K08775]
  104805767: protein DELETION OF SUV3 SUPPRESSOR 1(I) [K10881]
  109116495: protein DELETION OF SUV3 SUPPRESSOR 1(I)-like [K10881]
  104823782: protein DELETION OF SUV3 SUPPRESSOR 1(I)-like [K10881]
  104804633: replication protein A 70 kDa DNA-binding subunit B [K07466]
  104806192: replication protein A 70 kDa DNA-binding subunit E-like isoform X1 [K07466]
  104826582: replication protein A 70 kDa DNA-binding subunit A isoform X1 [K07466]
  104819400: replication protein A 70 kDa DNA-binding subunit B-like [K07466]
  104802929: replication protein A 32 kDa subunit B [K10739]
  104803594: replication protein A 32 kDa subunit A [K10739]
  104805250: replication protein A 14 kDa subunit B-like isoform X1 [K10740]
  104804847: replication protein A 14 kDa subunit B [K10740]
  104815070: DNA repair protein RAD51 homolog 1 [K04482]
  104800033: DNA repair protein RAD51 homolog 2-like isoform X1 [K10869]
  104815758: DNA repair protein RAD51 homolog 2-like isoform X1 [K10869]
  104817238: DNA repair protein RAD51 homolog 3 [K10870]
  104800640: DNA repair protein RAD51 homolog 4 [K10871]
  104818453: DNA repair protein XRCC2 homolog [K10879]
  104813524: DNA repair protein XRCC3 homolog isoform X1 [K10880]
  104808746: SNF2 domain-containing protein CLASSY 4 [K10875; EC 5.6.2.-]
  104809900: protein CHROMATIN REMODELING 25 isoform X1 [K10875; EC 5.6.2.-]
  104807870: protein CHROMATIN REMODELING 35-like [K10875; EC 5.6.2.-]
  104799069: SNF2 domain-containing protein CLASSY 3 [K10875; EC 5.6.2.-]
  104811007: SNF2 domain-containing protein CLASSY 2-like isoform X1 [K10875; EC 5.6.2.-]
  104819623: protein CHROMATIN REMODELING 35 isoform X1 [K10875; EC 5.6.2.-]
  104818425: DNA polymerase delta catalytic subunit [K02327; EC 2.7.7.7]
  104824475: DNA polymerase delta small subunit isoform X1 [K02328]
  104808089: uncharacterized protein LOC104808089 [K03504]
  104820303: uncharacterized protein LOC104820303 [K03505]
  104809610: ATP-dependent DNA helicase Q-like 4A isoform X1 [K10901; EC 5.6.2.4]
  104819729: ATP-dependent DNA helicase Q-like 3 [K10901; EC 5.6.2.4]
  104800954: DNA topoisomerase 3-beta isoform X1 [K03165; EC 5.6.2.1]
  104818422: DNA topoisomerase 3-alpha isoform X1 [K03165; EC 5.6.2.1]
  104819120: crossover junction endonuclease MUS81 isoform X1 [K08991; EC 3.1.22.-]
  104804137: crossover junction endonuclease EME1B isoform X1 [K10882; EC 3.1.22.-]

This pathway is Homologous recombination - Tarenaya hassleriana (spider flower).
KEGG pathway thj03440
Class: Genetic Information Processing > Replication and repair
